Mureine biosynthesis in Halorhodospira halophila SL1

Genome GCF_000015585.1 (Gammaproteobacteria); 10 of 11 orthologous groups present.

- MurA, UDP-N-acetylglucosamine enolpyruvyl transferase (COG0766; EC 2.5.1.7): HHAL_RS03910 (WP_011813561.1, 430 aa), HHAL_RS10680 (WP_011814900.1, 418 aa)
  phosphoenolpyruvate + UDP-N-acetyl-alpha-D-glucosamine = UDP-N-acetyl-3-O-(1-carboxyvinyl)-alpha-D-glucosamine + phosphate
- MurB, UDP-N-acetylmuramate dehydrogenase (COG0812; 1.3.1.98): HHAL_RS10555 (WP_011814875.1, 301 aa), HHAL_RS12515 (WP_011813562.1, 313 aa)
  UDP-N-acetyl-alpha-D-muramate + NADP(+) = UDP-N-acetyl-3-O-(1-carboxyvinyl)-alpha-D-glucosamine + NADPH + H(+)
- MurC, UDP-N-acetylmuramate-alanine ligase (COG0773; EC 6.3.2.8): HHAL_RS10140 (WP_011814793.1, 454 aa), HHAL_RS10560 (WP_041595653.1, 471 aa)
  UDP-N-acetyl-alpha-D-muramate + L-alanine + ATP = UDP-N-acetyl-alpha-D-muramoyl-L-alanine + ADP + phosphate + H(+)
- MurD, UDP-N-acetylmuramoylalanine-D-glutamate ligase (COG0771; EC 6.3.2.9): HHAL_RS10575 (WP_011814879.1, 447 aa)
  UDP-N-acetyl-alpha-D-muramoyl-L-alanine + D-glutamate + ATP = UDP-N-acetyl-alpha-D-muramoyl-L-alanyl-D-glutamate + ADP + phosphate + H(+)
- MurE, UDP-N-acetylmuramyl tripeptide synthase (COG0769; EC 6.3.2.13): HHAL_RS10590 (WP_011814882.1, 503 aa)
  UDP-N-acetyl-alpha-D-muramoyl-L-alanyl-D-glutamate + meso-2,6-diaminopimelate + ATP = UDP-N-acetyl-alpha-D-muramoyl-L-alanyl-gamma-D-glutamyl-meso-2,6-diaminopimelate + ADP + phosphate + H(+)
- MurF, UDP-N-acetylmuramyl pentapeptide synthase (COG0770; EC 6.3.2.10): HHAL_RS10585 (WP_011814881.1, 450 aa)
  UDP-N-acetyl-alpha-D-muramoyl-L-alanyl-gamma-D-glutamyl-L-lysine + D-alanyl-D-alanine + ATP = UDP-N-acetyl-alpha-D-muramoyl-L-alanyl-gamma-D-glutamyl-L-lysyl-D-alanyl-D-alanine + ADP + phosphate + H(+)
- Rfe, UDP-N-acetylmuramyl pentapeptide phosphotransferase/UDP-N-acetylglucosamine-1-phosphate transferase (COG0472; EC 2.7.8.13): HHAL_RS04100 (WP_011813607.1, 360 aa), HHAL_RS10580 (WP_144446197.1, 354 aa)
  UDP-N-acetyl-alpha-D-muramoyl-L-alanyl-gamma-D-glutamyl-L-lysyl-D-alanyl-D-alanine + di-trans,octa-cis-undecaprenyl phosphate = Mur2Ac(oyl-L-Ala-gamma-D-Glu-L-Lys-D-Ala-D-Ala)-di-trans,octa-cis-undecaprenyl diphosphate + UMP
- MurG, UDP-N-acetylglucosamine:LPS N-acetylglucosamine transferase (COG0707; EC 2.4.1.227): HHAL_RS10565 (WP_011814877.1, 358 aa)
  Mur2Ac(oyl-L-Ala-gamma-D-Glu-L-Lys-D-Ala-D-Ala)-di-trans,octa-cis-undecaprenyl diphosphate + UDP-N-acetyl-alpha-D-glucosamine = beta-D-GlcNAc-(1->4)-Mur2Ac(oyl-L-Ala-gamma-D-Glu-L-Lys-D-Ala-D-Ala)-di-trans,octa-cis-undecaprenyl diphosphate + UDP + H(+)
- DdlA, D-alanine-D-alanine ligase (COG1181; EC 6.3.2.4): HHAL_RS07590 (WP_011814290.1, 348 aa), HHAL_RS10550 (WP_011814874.1, 304 aa)
  2 D-alanine + ATP = D-alanyl-D-alanine + ADP + phosphate + H(+)
- Alr, Alanine racemase (COG0787; EC 5.1.1.1): HHAL_RS03350 (WP_011813457.1, 364 aa)
  L-alanine = D-alanine
Not found in this genome: MurI (COG0796)
